# Arginine biosynthesis - Aeromonas veronii B565
KEGG pathway avr00220
Organism: Aeromonas veronii B565 (Prokaryotes > Bacteria > other Gammaproteobacteria > Aeromonas)
Projected from a reference pathway through KEGG orthologs, so not all of it need apply to this organism.
Class: Metabolism > Amino acid metabolism

## Ornithine biosynthesis, glutamate => ornithine (module M00028, complete in this genome)
1. L-Glutamate => N-Acetyl-L-glutamate. Acetyl-CoA + L-Glutamate <=> CoA + N-Acetyl-L-glutamate (R00259, EC 2.3.1.1). Catalysed by amino-acid N-acetyltransferase: B565_1577.
2. N-Acetyl-L-glutamate => N-Acetyl-L-glutamate 5-phosphate. ATP + N-Acetyl-L-glutamate <=> ADP + N-Acetyl-L-glutamate 5-phosphate (R02649, EC 2.7.2.8). Catalysed by acetylglutamate kinase: B565_0388.
3. N-Acetyl-L-glutamate 5-phosphate => N-Acetyl-L-glutamate 5-semialdehyde. N-Acetyl-L-glutamate 5-semialdehyde + Orthophosphate + NADP+ <=> N-Acetyl-L-glutamate 5-phosphate + NADPH + H+ (R03443, EC 1.2.1.38). Catalysed by N-acetyl-gamma-glutamyl-phosphate reductase: B565_0389.
4. N-Acetyl-L-glutamate 5-semialdehyde => N-Acetylornithine. N-Acetylornithine + 2-Oxoglutarate <=> N-Acetyl-L-glutamate 5-semialdehyde + L-Glutamate (R02283, EC 2.6.1.11). Catalysed by acetylornithine/N-succinyldiaminopimelate aminotransferase: B565_0979.
5. N-Acetylornithine => L-Ornithine. N-Acetylornithine + H2O <=> Acetate + L-Ornithine (R00669, EC 3.5.1.16). Catalysed by acetylornithine deacetylase: B565_0390.

## Arginine biosynthesis, ornithine => arginine (module M00844, complete in this genome)
1. Carbamoyl phosphate + L-Ornithine => L-Citrulline. Carbamoyl phosphate + L-Ornithine <=> Orthophosphate + L-Citrulline (R01398, EC 2.1.3.3). Catalysed by ornithine carbamoyltransferase: B565_0387, B565_3789.
2. L-Citrulline + L-Aspartate => N-(L-Arginino)succinate. ATP + L-Citrulline + L-Aspartate <=> AMP + Diphosphate + N-(L-Arginino)succinate (R01954, EC 6.3.4.5). Catalysed by argininosuccinate synthase: B565_0386.
3. N-(L-Arginino)succinate => L-Arginine + Fumarate. N-(L-Arginino)succinate <=> Fumarate + L-Arginine (R01086, EC 4.3.2.1). Catalysed by argininosuccinate lyase: B565_0385.

## Ornithine-ammonia cycle (module M00978, partly present)
1. Ammonia => L-Glutamine. ATP + L-Glutamate + Ammonia <=> ADP + Orthophosphate + L-Glutamine (R00253, EC 6.3.1.2). Catalysed by glutamine synthetase: B565_0129, B565_3816.
2. L-Glutamine => Carbamoyl phosphate. 2 ATP + L-Glutamine + HCO3- + H2O <=> 2 ADP + Orthophosphate + L-Glutamate + Carbamoyl phosphate (R00575, EC 6.3.5.5). Catalysed by carbamoyl-phosphate synthase large subunit: B565_1413; carbamoyl-phosphate synthase small subunit: B565_1412.
3. Carbamoyl phosphate => L-Citrulline. Reaction R01398 (B565_0387, B565_3789), as in step 1 of module M00844.
4. L-Citrulline => N-(L-Arginino)succinate. Reaction R01954 (B565_0386), as in step 2 of module M00844.
5. N-(L-Arginino)succinate => L-Arginine. Reaction R01086 (B565_0385), as in step 3 of module M00844.
6. L-Arginine => CO2 + Ammonia. Reaction R13308. No gene is listed for this step.

## Further reactions
* N-Acetyl-L-citrulline => L-Citrulline. N-Acetyl-L-citrulline + H2O <=> Acetate + L-Citrulline (R09107, EC 3.5.1.16). Catalysed by acetylornithine deacetylase: B565_0390.
* L-Glutamate <=> Ammonia. L-Glutamate + NAD+ + H2O <=> 2-Oxoglutarate + Ammonia + NADH + H+ (R00243, EC 1.4.1.2). Catalysed by glutamate dehydrogenase: B565_1958.
* Ammonia <=> Carbamoyl phosphate. ATP + Ammonia + HCO3- <=> ADP + Carbamoyl phosphate + H2O (R00150, EC 2.7.2.2). Catalysed by carbamate kinase: B565_1851, B565_3790.
* L-Arginine <=> L-Citrulline. L-Arginine + H2O <=> L-Citrulline + Ammonia (R00552, EC 3.5.3.6). Catalysed by arginine deiminase: B565_3792.
* L-Glutamine => Ammonia. L-Glutamine + H2O <=> L-Glutamate + Ammonia (R00256, EC 3.5.1.2, 6.3.5.5). Catalysed by glutaminase: B565_0868; carbamoyl-phosphate synthase large subunit: B565_1413; carbamoyl-phosphate synthase small subunit: B565_1412.
* 2-Oxoglutarate => L-Glutamate. L-Alanine + 2-Oxoglutarate <=> Pyruvate + L-Glutamate (R00258, EC 2.6.1.2). Catalysed by alanine-synthesizing transaminase: B565_1290.
* 2-Oxoglutarate => L-Glutamate. L-Aspartate + 2-Oxoglutarate <=> Oxaloacetate + L-Glutamate (R00355, EC 2.6.1.1). Catalysed by aspartate aminotransferase: B565_2496.

## Modules complete in this genome
* Ornithine biosynthesis, glutamate => ornithine (M00028)
* Arginine biosynthesis, ornithine => arginine (M00844)
